# Novobiocin biosynthesis - Methylobacter arcticus
KEGG pathway maac00401
Organism: Methylobacter arcticus (Prokaryotes > Bacteria > other Gammaproteobacteria > Methylobacter)
The steps and any description are KEGG's general ones. This genome's genes are matched to them by orthology.
Only part of this genome's gene assignments is listed here.
Class: Metabolism > Biosynthesis of other secondary metabolites

Reactions:
* L-Tyrosine <=> 3-(4-Hydroxyphenyl)pyruvate. L-Tyrosine + 2-Oxoglutarate <=> 3-(4-Hydroxyphenyl)pyruvate + L-Glutamate (R00734, EC 2.6.1.9). Catalysed by histidinol-phosphate aminotransferase: hisC (ABXJ76_03620), hisC (ABXJ76_10010).
